L-histidine biosynthesis in Vibrio navarrensis

Class: Amino-acid biosynthesis. Proteins placed by automatic annotation (unreviewed entries).

Sub-pathway: L-histidine from 5-phospho-alpha-D-ribose 1-diphosphate
Step 1 of 9: ATP phosphoribosyltransferase (EC 2.4.2.17). Genes: hisG (EA26_15800, A0A099M9H9)
  1-(5-phospho-beta-D-ribosyl)-ATP + diphosphate = 5-phospho-alpha-D-ribose 1-diphosphate + ATP [RHEA:18473]
Step 3 of 9: phosphoribosyl-AMP cyclohydrolase (EC 3.5.4.19); phosphoribosyl-ATP diphosphatase (EC 3.6.1.31). Genes: hisI (EA26_15765, A0A099LML3)
  1-(5-phospho-beta-D-ribosyl)-5'-AMP + H2O = 1-(5-phospho-beta-D-ribosyl)-5-[(5-phospho-beta-D-ribosylamino)methylideneamino]imidazole-4-carboxamide [RHEA:20049]
  1-(5-phospho-beta-D-ribosyl)-ATP + H2O = 1-(5-phospho-beta-D-ribosyl)-5'-AMP + diphosphate + H(+) [RHEA:22828]
Step 4 of 9: 1-(5-phosphoribosyl)-5-[(5-phosphoribosylamino)methylideneamino]imidazole-4-carboxamide isomerase (EC 5.3.1.16). Genes: hisA (EA26_15775, A0A099MKT6)
  1-(5-phospho-beta-D-ribosyl)-5-[(5-phospho-beta-D-ribosylamino)methylideneamino]imidazole-4-carboxamide = 5-[(5-phospho-1-deoxy-D-ribulos-1-ylimino)methylamino]-1-(5-phospho-beta-D-ribosyl)imidazole-4-carboxamide [RHEA:15469]
Step 5 of 9: imidazole glycerol-phosphate synthase (EC 4.3.2.10). Genes: hisF (EA26_15770, A0A099MNM4)
  5-[(5-phospho-1-deoxy-D-ribulos-1-ylimino)methylamino]-1-(5-phospho-beta-D-ribosyl)imidazole-4-carboxamide + L-glutamine = D-erythro-1-(imidazol-4-yl)glycerol 3-phosphate + 5-amino-1-(5-phospho-beta-D-ribosyl)imidazole-4-carboxamide + L-glutamate + H(+) [RHEA:24793]
Step 5 of 9: imidazole glycerol-phosphate synthase (EC 4.3.2.10); glutaminase (EC 3.5.1.2). Genes: hisH (EA26_15780, A0A099MMM8)
  5-[(5-phospho-1-deoxy-D-ribulos-1-ylimino)methylamino]-1-(5-phospho-beta-D-ribosyl)imidazole-4-carboxamide + L-glutamine = D-erythro-1-(imidazol-4-yl)glycerol 3-phosphate + 5-amino-1-(5-phospho-beta-D-ribosyl)imidazole-4-carboxamide + L-glutamate + H(+) [RHEA:24793]
  L-glutamine + H2O = L-glutamate + NH4(+) [RHEA:15889]
Step 6 of 9: imidazoleglycerol-phosphate dehydratase (EC 4.2.1.19); histidinol-phosphatase (EC 3.1.3.15). Genes: hisB (EA26_15785, A0A099MKR8)
  D-erythro-1-(imidazol-4-yl)glycerol 3-phosphate = 3-(imidazol-4-yl)-2-oxopropyl phosphate + H2O [RHEA:11040]
  L-histidinol phosphate + H2O = L-histidinol + phosphate [RHEA:14465]
Step 7 of 9: histidinol-phosphate transaminase (EC 2.6.1.9). Genes: hisC (EA26_15790, A0A099MN01)
  L-histidinol phosphate + 2-oxoglutarate = 3-(imidazol-4-yl)-2-oxopropyl phosphate + L-glutamate [RHEA:23744]
Step 9 of 9: histidinol dehydrogenase (EC 1.1.1.23). Genes: hisD (EA26_15795, A0A099LMZ2)
  L-histidinol + 2 NAD(+) + H2O = L-histidine + 2 NADH + 3 H(+) [RHEA:20641]
